Nitrogen metabolism in Scytalidium lignicola

Class: Energy metabolism. Proteins placed by automatic annotation (unreviewed entries).

Member: glutamate synthase (NADH) (EC 1.4.1.14). Genes: B7463_g10217 (A0A3E2GY85)
  2 L-glutamate + NAD(+) = L-glutamine + 2-oxoglutarate + NADH + H(+) [RHEA:13753]
